EMBL GEMs Mucilaginibacter lappiensis ATCC BAA 1855: Pyruvate metabolism
Organism: Mucilaginibacter lappiensis ATCC BAA 1855
8 reactions and 8 genes.
The model file names no subsystems; reactions are grouped by the subsystem or pathway that their identifiers have in BiGG, VMH, KEGG or MetaCyc, so a group may be only a fragment of its pathway.

1. Acetate kinase (ACKr), EC 2.7.2.15
   Acetate + ATP ⇌ Acetyl phosphate + ADP  (cytosol)
   Genes: WP_076378928.1

2. Acetyl-CoA synthetase (ACS), EC 6.2.1.1
   Acetate + ATP + Coenzyme A → Acetyl-CoA + AMP + Diphosphate  (cytosol)
   Genes: WP_076376002.1

3. Aldose reductase (acetol) (ALR3)
   Acetol + H+ + Nicotinamide adenine dinucleotide phosphate - reduced → (S)-Propane-1,2-diol + Nicotinamide adenine dinucleotide phosphate  (cytosol)

4. (S)-Malate:(acceptor) oxidoreductase (DMALRED), EC 1.1.5.4
   Flavin adenine dinucleotide oxidized + L-Malate → Flavin adenine dinucleotide reduced + Oxaloacetate  (cytosol)
   Genes: WP_076370489.1

5. D-lactate dehydrogenase (LDH_D), EC 1.1.1.28
   D-Lactate + Nicotinamide adenine dinucleotide ⇌ H+ + Nicotinamide adenine dinucleotide - reduced + Pyruvate  (cytosol)
   Genes: WP_076378921.1

6. Pyruvate flavodoxin oxidoreductase (PFOR), EC 1.2.7.-, 1.2.7.1
   Coenzyme A + H+ + Pyruvate + Flavodoxin (oxidized) - obsolete → Acetyl-CoA + CO2 + Flavodoxin (reduced) - obsolete  (cytosol)
   Genes: WP_076371465.1 and WP_076376350.1

7. Alcohol dehydrogenase  reverse rxn  acetaldehyde   ethanol (ALCD2ir), EC 1.1.1.71
   Acetaldehyde + H+ + Nicotinamide adenine dinucleotide - reduced → Ethanol + Nicotinamide adenine dinucleotide  (cytosol)
   Genes: WP_076376083.1 or WP_076378966.1

8. Alcohol dehydrogenase (ethanol) (ALCD2x), EC 1.1.1.71
   Ethanol + Nicotinamide adenine dinucleotide ⇌ Acetaldehyde + H+ + Nicotinamide adenine dinucleotide - reduced  (cytosol)
   Genes: WP_076376083.1 or WP_076378966.1

Genes: WP_076378928.1, WP_076376002.1, WP_076376083.1, WP_076378966.1, WP_076370489.1, WP_076378921.1, WP_076371465.1, WP_076376350.1